Pentose and glucuronate interconversions in Photobacterium phosphoreum
Subsystem of Photobacterium_phosphoreum_MAG_02_testmultiplegenomes (TheMEMOLab/SalmonMicrobialGenomeAtlas_SMGA), a genome-scale metabolic model of Photobacterium phosphoreum. It holds 4 reactions and 5 genes.
The model file names no subsystems; reactions are grouped by the subsystem or pathway that their identifiers have in BiGG, VMH, KEGG or MetaCyc, so a group may be only a fragment of its pathway.

1. UTP alpha D glucose 1 phosphate uridylyltransferase (R_rxn00213), EC 2.7.7.9
   UTP + D-Glucose 1-phosphate => Diphosphate + UDPglucose  (cytosol)
   Genes: Photobacterium_phosphoreum_MAG_02__testmultiplegenomes.RAST.CDS.2284

2. UDP glucose NAD plus 6 oxidoreductase (R_rxn00211), EC 1.1.1.22
   H2O + 2 NAD+ + UDPglucose <=> 3 H+ + 2 NADH + UDP-D-glucuronate  (cytosol)
   Genes: Photobacterium_phosphoreum_MAG_02__testmultiplegenomes.RAST.CDS.2725 or Photobacterium_phosphoreum_MAG_02__testmultiplegenomes.RAST.CDS.349

3. 2 Dehydro 3 deoxy D gluconate NAD plus 5 oxidoreductase (R_rxn01124), EC 1.1.1.125, 1.1.1.127
   NAD+ + 2-Dehydro-3-deoxy-D-gluconate <=> H+ + NADH + 2,5-Diketo-3-deoxy-D-gluconate  (cytosol)
   Genes: Photobacterium_phosphoreum_MAG_02__testmultiplegenomes.RAST.CDS.923

4. 5 Dehydro 4 deoxy D glucuronate ketol isomerase (R_rxn03043), EC 5.3.1.17
   5 Dehydro 4 deoxy D glucuronate <=> 2,5-Diketo-3-deoxy-D-gluconate  (cytosol)
   Genes: Photobacterium_phosphoreum_MAG_02__testmultiplegenomes.RAST.CDS.922